# Predicted complex IGFBP1-PTPN3-ZNF664
Organism: Homo sapiens
Complex Portal accession: CPX-19482

Components:
1. IGFBP1 (Insulin-like growth factor-binding protein 1, UniProt P08833)
2. PTPN3 (Tyrosine-protein phosphatase non-receptor type 3, UniProt P26045)
3. ZNF664 (Zinc finger protein 664, UniProt Q8N3J9)

hu.MAP: huMAP3_11201.1
Evidence: machine learning method evidence used in automatic assertion (ECO:0008004)